A KEGG organism pathway
Organism: Hymenobacter sediminicola (Prokaryotes > Bacteria > Bacteroidota > Hymenobacter)
The steps and any description are KEGG's general ones. This genome's genes are matched to them by orthology.
Only part of this genome's gene assignments is listed here.

Genes
ffs (H4317_11620): signal recognition particle 4.5S RNA [K01983]
secA (H4317_03710): preprotein translocase subunit SecA [K03070; EC 7.4.2.8]
secE (H4317_03400): preprotein translocase subunit SecE [K03073]
secG (H4317_08745): preprotein translocase subunit SecG [K03075]
secY (H4317_03570): preprotein translocase subunit SecY [K03076]
lepB (H4317_05810): signal peptidase I [K03100; EC 3.4.21.89]
H4317_00160: lipoprotein signal peptidase [K03101; EC 3.4.23.36]
ffh (H4317_11510): signal recognition particle protein [K03106; EC 3.6.5.4]
ftsY (H4317_01535): fused signal recognition particle receptor [K03110]
tatC (H4317_00380): sec-independent protein translocase protein TatC [K03118]
yajC (H4317_18870): preprotein translocase subunit YajC [K03210]
yidC (H4317_05850): YidC/Oxa1 family membrane protein insertase [K03217]
secDF (H4317_04220): SecD/SecF fusion protein [K12257]

Name of this pathway: Protein export - Hymenobacter sediminicola
KEGG pathway hsk03060
Class: Genetic Information Processing > Folding, sorting and degradation

The protein export is the active transport of proteins from the cytoplasm to the exterior of the cell, or to the periplasmic compartment in Gram-negative bacteria. The sec dependent pathway is the general protein export system that transports newly synthesized proteins into or across the cell membrane. The translocation channel is formed from a conserved trimeric membrane protein complex, called the Sec61/SecY complex. The twin-arginine translocation (Tat) pathway is another protein transport system that transports folded proteins in bacteria, archaea, and chloroplasts. Many Tat systems comprise three functionally different membrane proteins, TatA, TatB, and TatC, but TatA and TatE seem to have overlapping functions, with TatA having by far the more important role.
